# Campylobacter coli 20A420

Carbohydrate-active enzymes of this genome, by CAZy family (locus or protein name [GenBank protein]).
Taxonomy ID: 195
Lineage: cellular organisms; Bacteria; Pseudomonadati; Campylobacterota; Epsilonproteobacteria; Campylobacterales; Campylobacteraceae; Campylobacter
Glycoside Hydrolases (GH) in 4 proteins; GlycosylTransferases (GT) in 26 proteins; Carbohydrate Esterases (CE) in 1 proteins; Carbohydrate-Binding Modules (CBM) in 1 proteins

GH23 (1): HXP32_04735 [QLD92857.1]
GH23+CBM50 (1): HXP32_05585 [QLD92280.1]
GH73 (1): HXP32_01225 [QLD91513.1]
GHnc (1): HXP32_08555 [QLD92883.1]
GT2 (5): HXP32_03205 [QLD91853.1]; HXP32_03255 [QLD91863.1]; HXP32_01670 [QLD91574.1]; HXP32_01675 [QLD91575.1]; HXP32_03175 [QLD91848.1]
GT2+GT2 (1): HXP32_03220 [QLD91856.1]
GT4 (4): HXP32_03260 [QLD91864.1]; HXP32_03215 [QLD91855.1]; HXP32_03270 (PglA) [QLD91866.1]; HXP32_03250 [QLD91862.1]
GT8 (1): HXP32_03210 [QLD91854.1]
GT9 (2): HXP32_03170 (WaaF) [QLD91847.1]; HXP32_03230 (WaaC) [QLD91858.1]
GT19 (1): HXP32_07255 [QLD92587.1]
GT25 (1): HXP32_03165 [QLD92844.1]
GT28 (1): HXP32_03740 (MurG) [QLD91952.1]
GT30 (1): HXP32_05355 (WaaA) [QLD92238.1]
GT42 (1): HXP32_03195 (fragment) [QLD91851.1]
GT51 (2): HXP32_07610 (PbpC) [QLD92654.1]; HXP32_06155 [QLD92385.1]
GT66 (1): HXP32_03265 [QLD91865.1]
GT107+GT107 (1): HXP32_01775 [QLD91594.1]
GT119 (2): HXP32_05905 [QLD92341.1]; HXP32_03745 (FtsW) [QLD91953.1]
GTnc (2): HXP32_01665 [QLD91573.1]; HXP32_02240 (PseG) [QLD91676.1]
CE11 (1): HXP32_07995 [QLD92725.1]